S-adenosyl-L-methionine biosynthesis in Desulfovibrio litoralis DSM 11393

Class: Amino-acid biosynthesis. Proteins placed by automatic annotation (unreviewed entries).

Sub-pathway: S-adenosyl-L-methionine from L-methionine
Step 1 of 1: methionine adenosyltransferase (EC 2.5.1.6). Genes: metK (SAMN02745728_01938, A0A1M7TFC5)
  L-methionine + ATP + H2O = S-adenosyl-L-methionine + phosphate + diphosphate [RHEA:21080]
